LPS core biosynthesis in Dialister invisus DSM 15470

Class: Bacterial outer membrane biogenesis. Proteins placed by automatic annotation (unreviewed entries).

Member: D-glycero-beta-D-manno-heptose-7-phosphate kinase (EC 2.7.1.167); D-glycero-beta-D-manno-heptose 1-phosphate adenylyltransferase (EC 2.7.7.70). Genes: hldE (GCWU000321_00252, C9LLH4)
  D-glycero-beta-D-manno-heptose 7-phosphate + ATP = D-glycero-beta-D-manno-heptose 1,7-bisphosphate + ADP + H(+) [RHEA:27473]
  D-glycero-beta-D-manno-heptose 1-phosphate + ATP + H(+) = ADP-D-glycero-beta-D-manno-heptose + diphosphate [RHEA:27465]
Member: lipid IVA 3-deoxy-D-manno-octulosonic acid transferase (EC 2.4.99.12). Genes: waaA (GCWU000321_00660, C9LMB1)
  lipid IVA (E. coli) + CMP-3-deoxy-beta-D-manno-octulosonate = alpha-Kdo-(2->6)-lipid IVA (E. coli) + CMP + H(+) [RHEA:28066]
